A KEGG organism pathway
Organism: Enterobacteriaceae bacterium S05 (Prokaryotes > Bacteria > Enterobacteria > unclassified Enterobacteriaceae)
Genes are placed on KEGG's reference pathway by orthology. The organism may not use every step.

Reaction sequence 1
1) L-Glutamate => L-Glutamyl-tRNA(Glu). tRNA(Glu) + L-Glutamate + ATP <=> L-Glutamyl-tRNA(Glu) + Diphosphate + AMP (R05578, EC 6.1.1.17). Catalysed by glutamyl-tRNA synthetase: CUC76_22545.
2) L-Glutamyl-tRNA(Glu) => (S)-4-Amino-5-oxopentanoate. L-Glutamyl-tRNA(Glu) + NADPH + H+ <=> (S)-4-Amino-5-oxopentanoate + tRNA(Glu) + NADP+ (R04109, EC 1.2.1.70). Catalysed by glutamyl-tRNA reductase: CUC76_25295.
3) (S)-4-Amino-5-oxopentanoate => 5-Aminolevulinate. 5-Aminolevulinate <=> (S)-4-Amino-5-oxopentanoate (R02272, EC 5.4.3.8). Catalysed by glutamate-1-semialdehyde 2,1-aminomutase: hemL (CUC76_10770).
4) 5-Aminolevulinate => Porphobilinogen. 2 5-Aminolevulinate <=> Porphobilinogen + 2 H2O (R00036, EC 4.2.1.24). Catalysed by porphobilinogen synthase: CUC76_10010.
5) Porphobilinogen => Hydroxymethylbilane. 4 Porphobilinogen + H2O <=> Hydroxymethylbilane + 4 Ammonia (R00084, EC 2.5.1.61). Catalysed by hydroxymethylbilane synthase: CUC76_14590.
6) Hydroxymethylbilane => Uroporphyrinogen III. Hydroxymethylbilane <=> Uroporphyrinogen III + H2O (R03165, EC 4.2.1.75). Catalysed by uroporphyrinogen-III synthase: CUC76_14595.
7) Uroporphyrinogen III => Coproporphyrinogen III. Uroporphyrinogen III <=> Coproporphyrinogen III + 4 CO2 (R03197, EC 4.1.1.37). Catalysed by uroporphyrinogen decarboxylase: CUC76_14200.
8) Coproporphyrinogen III => Protoporphyrinogen IX. Coproporphyrinogen III + Oxygen <=> Protoporphyrinogen IX + 2 CO2 + 2 H2O (R03220, EC 1.3.3.3). Catalysed by coproporphyrinogen III oxidase: CUC76_22385. Alternatively: Coproporphyrinogen III + 2 S-Adenosyl-L-methionine <=> Protoporphyrinogen IX + 2 CO2 + 2 L-Methionine + 2 5'-Deoxyadenosine (R06895, EC 1.3.98.3). Catalysed by oxygen-independent coproporphyrinogen III oxidase: hemN (CUC76_15280).
9) Protoporphyrinogen IX => Protoporphyrin. Protoporphyrinogen IX + 3 Quinone <=> Protoporphyrin + 3 Hydroquinone (R09489, EC 1.3.5.3). Catalysed by menaquinone-dependent protoporphyrinogen oxidase: CUC76_14385.
10) Protoporphyrin => Heme. Protoporphyrin + Fe2+ <=> Heme + 2 H+ (R00310, EC 4.98.1.1). Catalysed by protoporphyrin/coproporphyrin ferrochelatase: CUC76_09285.

Reaction sequence 2
1) Cob(II)yrinate a,c diamide => Adenosyl cobyrinate a,c diamide. 2 ATP + 2 Cob(II)yrinate a,c diamide + [Reduced NADPH---hemoprotein reductase] <=> 2 Triphosphate + 2 Adenosyl cobyrinate a,c diamide + [Oxidized NADPH---hemoprotein reductase] (R12184, EC 2.5.1.17). Catalysed by cob(I)alamin adenosyltransferase: cobO (CUC76_04370).
2) Adenosyl cobyrinate a,c diamide => Adenosyl cobyrinate hexaamide. Adenosyl cobyrinate a,c diamide + 4 L-Glutamine + 4 ATP + 4 H2O <=> Adenosyl cobyrinate hexaamide + 4 L-Glutamate + 4 Orthophosphate + 4 ADP (R05225, EC 6.3.5.10). Catalysed by adenosylcobyric acid synthase: CUC76_20390.
3) Adenosyl cobyrinate hexaamide => Adenosyl cobinamide. ATP + Adenosyl cobyrinate hexaamide + (R)-1-Aminopropan-2-ol <=> ADP + Orthophosphate + Adenosyl cobinamide (R07302, EC 6.3.1.10). Catalysed by adenosylcobinamide-phosphate synthase: CUC76_20315.
4) Adenosyl cobinamide => Adenosyl cobinamide phosphate. Adenosyl cobinamide + ATP <=> Adenosyl cobinamide phosphate + ADP (R05221, EC 2.7.1.156). Catalysed by adenosylcobinamide kinase / adenosylcobinamide-phosphate guanylyltransferase: CUC76_20395. Alternatively: Adenosyl cobinamide + GTP <=> Adenosyl cobinamide phosphate + GDP (R06558, EC 2.7.1.156). Catalysed by adenosylcobinamide kinase / adenosylcobinamide-phosphate guanylyltransferase: CUC76_20395.
* Alternative to steps 3-4: Adenosyl cobyrinate hexaamide => Adenosyl cobinamide phosphate. Adenosyl cobyrinate hexaamide + D-1-Aminopropan-2-ol O-phosphate + ATP <=> Adenosyl cobinamide phosphate + ADP + Orthophosphate (R06529, EC 6.3.1.10). Catalysed by adenosylcobinamide-phosphate synthase: CUC76_20315.
5) Adenosyl cobinamide phosphate => Adenosine-GDP-cobinamide. Adenosyl cobinamide phosphate + GTP <=> Adenosine-GDP-cobinamide + Diphosphate (R05222, EC 2.7.7.62). Catalysed by adenosylcobinamide kinase / adenosylcobinamide-phosphate guanylyltransferase: CUC76_20395.
6) New starting compound: Dimethylbenzimidazole => N1-(5-Phospho-alpha-D-ribosyl)-5,6-dimethylbenzimidazole. Nicotinate D-ribonucleotide + Dimethylbenzimidazole <=> Nicotinate + N1-(5-Phospho-alpha-D-ribosyl)-5,6-dimethylbenzimidazole + H+ (R04148, EC 2.4.2.21). Catalysed by nicotinate-nucleotide--dimethylbenzimidazole phosphoribosyltransferase: cobT (CUC76_20400), cobT (CUC76_24135).
7) N1-(5-Phospho-alpha-D-ribosyl)-5,6-dimethylbenzimidazole => alpha-Ribazole. N1-(5-Phospho-alpha-D-ribosyl)-5,6-dimethylbenzimidazole + H2O <=> alpha-Ribazole + Orthophosphate (R04594, EC 3.1.3.73). Catalysed by alpha-ribazole phosphatase: CUC76_08035.
8) Adenosine-GDP-cobinamide + alpha-Ribazole => Cobamide coenzyme. Cobamide coenzyme + GMP <=> Adenosine-GDP-cobinamide + alpha-Ribazole (R05223, EC 2.7.8.26). Catalysed by adenosylcobinamide-GDP ribazoletransferase: CUC76_24130.

Reaction sequence 3
1) L-Glutamyl-tRNA(Glu) => (S)-4-Amino-5-oxopentanoate. Reaction R04109 (CUC76_25295), as in step 2 of reaction sequence 1.
2) (S)-4-Amino-5-oxopentanoate => 5-Aminolevulinate. Reaction R02272 (hemL), as in step 3 of reaction sequence 1.
3) 5-Aminolevulinate => Porphobilinogen. Reaction R00036 (CUC76_10010), as in step 4 of reaction sequence 1.
4) Porphobilinogen => Hydroxymethylbilane. Reaction R00084 (CUC76_14590), as in step 5 of reaction sequence 1.
5) Hydroxymethylbilane => Uroporphyrinogen III. Reaction R03165 (CUC76_14595), as in step 6 of reaction sequence 1.
6) Uroporphyrinogen III => Precorrin 2. 2 S-Adenosyl-L-methionine + Uroporphyrinogen III <=> 2 S-Adenosyl-L-homocysteine + Precorrin 2 (R03194, EC 2.1.1.107). Catalysed by uroporphyrin-III C-methyltransferase / precorrin-2 dehydrogenase / sirohydrochlorin ferrochelatase: cobA (CUC76_17495), cobA (CUC76_20685); uroporphyrin-III C-methyltransferase: CUC76_14600.
7) Precorrin 2 => Sirohydrochlorin. Precorrin 2 + NAD+ <=> Sirohydrochlorin + NADH + H+ (R03947, EC 1.3.1.76). Catalysed by uroporphyrin-III C-methyltransferase / precorrin-2 dehydrogenase / sirohydrochlorin ferrochelatase: cobA.
8) Sirohydrochlorin => Siroheme. Siroheme + 2 H+ <=> Fe2+ + Sirohydrochlorin (R02864, EC 4.99.1.4). Catalysed by uroporphyrin-III C-methyltransferase / precorrin-2 dehydrogenase / sirohydrochlorin ferrochelatase: cobA.

Reaction sequence 4
1) Uroporphyrinogen III => Precorrin 2. Reaction R03194 (cobA, CUC76_14600), as in step 6 of reaction sequence 3.
2) Precorrin 2 => Sirohydrochlorin. Reaction R03947 (cobA), as in step 7 of reaction sequence 3.
3) Sirohydrochlorin => Cobalt-sirohydrochlorin. Sirohydrochlorin + Cobalt ion <=> Cobalt-sirohydrochlorin + 2 H+ (R05807, EC 4.99.1.3). Catalysed by sirohydrochlorin cobaltochelatase: CUC76_20360.
4) Cobalt-sirohydrochlorin => Cobalt-factor III. Cobalt-sirohydrochlorin + S-Adenosyl-L-methionine <=> Cobalt-factor III + S-Adenosyl-L-homocysteine (R05808, EC 2.1.1.151). Catalysed by precorrin-2/cobalt-factor-2 C20-methyltransferase: CUC76_20365.
5) Cobalt-factor III => Cobalt-precorrin 4. S-Adenosyl-L-methionine + Cobalt-factor III + Reduced acceptor <=> S-Adenosyl-L-homocysteine + Cobalt-precorrin 4 + Acceptor (R11580, EC 2.1.1.272). Catalysed by precorrin-3B C17-methyltransferase / cobalt-factor III methyltransferase: cobJ (CUC76_20350).
6) Cobalt-precorrin 4 => Cobalt-precorrin 5A. Cobalt-precorrin 4 + S-Adenosyl-L-methionine <=> Cobalt-precorrin 5A + S-Adenosyl-L-homocysteine (R05810, EC 2.1.1.271). Catalysed by precorrin-4/cobalt-precorrin-4 C11-methyltransferase: cbiF (CUC76_20340).
7) Cobalt-precorrin 5A => Cobalt-precorrin 5B. Cobalt-precorrin 5A + H2O <=> Cobalt-precorrin 5B + Acetaldehyde (R07772, EC 3.7.1.12). Catalysed by cobalt-precorrin 5A hydrolase: CUC76_20345.
8) Cobalt-precorrin 5B => Cobalt-precorrin 6. Cobalt-precorrin 5B + S-Adenosyl-L-methionine <=> Cobalt-precorrin 6 + S-Adenosyl-L-homocysteine (R07773, EC 2.1.1.195). Catalysed by cobalt-precorrin-5B (C1)-methyltransferase: cbiD (CUC76_20325).
9) Cobalt-precorrin 6 => Cobalt-dihydro-precorrin 6. Cobalt-precorrin 6 + NADH + H+ <=> Cobalt-dihydro-precorrin 6 + NAD+ (R05812, EC 1.3.1.106). Catalysed by precorrin-6A/cobalt-precorrin-6A reductase: CUC76_20355.
10) Cobalt-dihydro-precorrin 6 => Cobalt-precorrin 7. Cobalt-dihydro-precorrin 6 + S-Adenosyl-L-methionine <=> Cobalt-precorrin 7 + S-Adenosyl-L-homocysteine + CO2 (R07774, EC 2.1.1.196). Catalysed by cobalt-precorrin-6B (C15)-methyltransferase: CUC76_20335.
11) Cobalt-precorrin 7 => Cobalt-precorrin 8. Cobalt-precorrin 7 + S-Adenosyl-L-methionine <=> Cobalt-precorrin 8 + S-Adenosyl-L-homocysteine (R07775, EC 2.1.1.289). Catalysed by cobalt-precorrin-7 (C5)-methyltransferase: CUC76_20330.
12) Cobalt-precorrin 8 <=> Cobyrinate (R05814, EC 5.4.99.60). Catalysed by precorrin-8X/cobalt-precorrin-8 methylmutase: CUC76_20320.
13) Cobyrinate => Cob(II)yrinate a,c diamide. Cobyrinate + 2 L-Glutamine + 2 ATP + 2 H2O <=> Cob(II)yrinate a,c diamide + 2 L-Glutamate + 2 ADP + 2 Orthophosphate (R05815, EC 6.3.5.11). Catalysed by cobyrinic acid a,c-diamide synthase: CUC76_20310.

Reaction sequence 5 (genes listed for only part of it)
1) Uroporphyrinogen III => Precorrin 2. Reaction R03194 (cobA, CUC76_14600), as in step 6 of reaction sequence 3.
2) Precorrin 2 => Precorrin 3A. S-Adenosyl-L-methionine + Precorrin 2 <=> S-Adenosyl-L-homocysteine + Precorrin 3A + H+ (R03948, EC 2.1.1.130). Catalysed by precorrin-2/cobalt-factor-2 C20-methyltransferase: CUC76_20365.
3) Precorrin 3A => Precorrin 3B. Reaction R05217. No gene is listed for this step.
4) Precorrin 3B => Precorrin 4. S-Adenosyl-L-methionine + Precorrin 3B <=> S-Adenosyl-L-homocysteine + Precorrin 4 (R05180, EC 2.1.1.131). Catalysed by precorrin-3B C17-methyltransferase / cobalt-factor III methyltransferase: cobJ.
5) Precorrin 4 => Precorrin 5. S-Adenosyl-L-methionine + Precorrin 4 <=> S-Adenosyl-L-homocysteine + Precorrin 5 (R05181, EC 2.1.1.133). Catalysed by precorrin-4/cobalt-precorrin-4 C11-methyltransferase: cbiF.
6) Precorrin 5 => Precorrin 6X. Reaction R05219. No gene is listed for this step.
7) Precorrin 6X => Precorrin 6Y. Precorrin 6Y + NADP+ <=> Precorrin 6X + NADPH + H+ (R05150, EC 1.3.1.54). Catalysed by precorrin-6A/cobalt-precorrin-6A reductase: CUC76_20355.
8) Precorrin 6Y => Precorrin 8X. Reaction R05149. No gene is listed for this step.
9) Precorrin 8X <=> Hydrogenobyrinate (R05177, EC 5.4.99.61). Catalysed by precorrin-8X/cobalt-precorrin-8 methylmutase: CUC76_20320.
10) Hydrogenobyrinate => Hydrogenobyrinate a,c diamide. Hydrogenobyrinate + 2 L-Glutamine + 2 ATP + 2 H2O <=> Hydrogenobyrinate a,c diamide + 2 Orthophosphate + 2 L-Glutamate + 2 ADP (R05224, EC 6.3.5.9). Catalysed by cobyrinic acid a,c-diamide synthase: CUC76_20310.
11) Hydrogenobyrinate a,c diamide => Cob(II)yrinate a,c diamide. Reaction R05227. No gene is listed for this step.

Further reactions
* Coproporphyrin III => Fe-coproporphyrin III. Fe-coproporphyrin III + 2 H+ <=> Coproporphyrin III + Fe2+ (R11329, EC 4.99.1.9). Catalysed by protoporphyrin/coproporphyrin ferrochelatase: CUC76_09285.
* Cob(I)yrinate a,c diamide => Adenosyl cobyrinate a,c diamide. Cob(I)yrinate a,c diamide + ATP <=> Adenosyl cobyrinate a,c diamide + Triphosphate (R05220, EC 2.5.1.17). Catalysed by cob(I)alamin adenosyltransferase: cobO.
* Uroporphyrinogen I => Coproporphyrinogen I. Uroporphyrinogen I <=> Coproporphyrinogen I + 4 CO2 (R04972, EC 4.1.1.37). Catalysed by uroporphyrinogen decarboxylase: CUC76_14200.
* Fe2+ => Fe3+. Oxygen + 4 Fe2+ + 4 H+ <=> 4 Fe3+ + 2 H2O (R00078, EC 1.16.3.1). Catalysed by bacterioferritin: CUC76_17665.
* Heme => Heme O. Heme + H2O + trans,trans-Farnesyl diphosphate <=> Heme O + Diphosphate (R07411, EC 2.5.1.141). Catalysed by heme o synthase: CUC76_09640.
* Cob(I)alamin => Cobamide coenzyme. ATP + Cob(I)alamin <=> Triphosphate + Cobamide coenzyme (R01492, EC 2.5.1.17). Catalysed by cob(I)alamin adenosyltransferase: cobO.
* L-Threonine => L-Threonine O-3-phosphate. L-Threonine + ATP <=> L-Threonine O-3-phosphate + ADP (R06531, EC 2.7.1.177). Catalysed by L-threonine kinase: CUC76_20195.
* L-Threonine O-3-phosphate => D-1-Aminopropan-2-ol O-phosphate. L-Threonine O-3-phosphate <=> D-1-Aminopropan-2-ol O-phosphate + CO2 (R06530, EC 4.1.1.81). Catalysed by threonine-phosphate decarboxylase: CUC76_20190.
* Cobinamide => Adenosyl cobinamide. ATP + Cobinamide <=> Triphosphate + Adenosyl cobinamide (R07268, EC 2.5.1.17). Catalysed by cob(I)alamin adenosyltransferase: cobO.

Name of this pathway: Porphyrin metabolism - Enterobacteriaceae bacterium S05
KEGG pathway ebu00860
Class: Metabolism > Metabolism of cofactors and vitamins

Modules complete in this genome
* Heme biosynthesis, plants and bacteria, glutamate => heme (M00121)
* Cobalamin biosynthesis, cobyrinate a,c-diamide => cobalamin (M00122)
* Siroheme biosynthesis, glutamyl-tRNA => siroheme (M00846)
